A KEGG organism pathway
Organism: Candida tropicalis (Eukaryotes > Fungi > Ascomycetes > Pichiomycetes)
Genes are placed on KEGG's reference pathway by orthology. The organism may not use every step.

Reaction sequence 1
Step 1: Palmitoyl-CoA + L-Serine => 3-Dehydrosphinganine. Palmitoyl-CoA + L-Serine <=> 3-Dehydrosphinganine + CoA + CO2 (R01281, EC 2.3.1.50). Catalysed by serine palmitoyltransferase: CTRG_03672, CTRG_03040.
Step 2: 3-Dehydrosphinganine => Sphinganine. Sphinganine + NADP+ <=> 3-Dehydrosphinganine + NADPH + H+ (R02978, EC 1.1.1.102). Catalysed by 3-dehydrosphinganine reductase: CTRG_03069.
Step 3: Sphinganine => Dihydroceramide. Acyl-CoA + Sphinganine <=> CoA + Dihydroceramide (R06517, EC 2.3.1.297). Catalysed by very-long-chain ceramide synthase: CTRG_00979, CTRG_02454.
Step 4: Dihydroceramide => N-Acylsphingosine. Dihydroceramide + 2 Ferrocytochrome b5 + Oxygen + 2 H+ <=> N-Acylsphingosine + 2 Ferricytochrome b5 + 2 H2O (R06519, EC 1.14.19.17). Catalysed by sphingolipid 4-desaturase/C4-monooxygenase: CTRG_06153.

Reaction sequence 2
Step 1: Sphingosine => Sphingosine 1-phosphate. Sphingosine + ATP <=> Sphingosine 1-phosphate + ADP (R01926, EC 2.7.1.91). Catalysed by sphingosine kinase: CTRG_03443.
Step 2: Sphingosine 1-phosphate => Ethanolamine phosphate. Sphingosine 1-phosphate <=> Ethanolamine phosphate + Hexadecenal (R06516, EC 4.1.2.27). Catalysed by sphinganine-1-phosphate aldolase: CTRG_02474.

Further reactions
- N-Acylsphingosine => Glucosylceramide. UDP-glucose + N-Acylsphingosine <=> UDP + Glucosylceramide (R01497, EC 2.4.1.80). Catalysed by ceramide glucosyltransferase: CTRG_00242.
- Dihydroceramide => Sphinganine. Dihydroceramide + H2O <=> Fatty acid + Sphinganine (R06518, EC 3.5.1.23). Catalysed by dihydroceramidase: CTRG_03761.
- Sphinganine => Sphinganine 1-phosphate. ATP + Sphinganine <=> ADP + Sphinganine 1-phosphate (R02976, EC 2.7.1.91). Catalysed by sphingosine kinase: CTRG_03443.
- Sphinganine 1-phosphate => Ethanolamine phosphate. Sphinganine 1-phosphate <=> Ethanolamine phosphate + Hexadecanal (R02464, EC 4.1.2.27). Catalysed by sphinganine-1-phosphate aldolase: CTRG_02474.
- Sphinganine 1-phosphate => Sphinganine. Sphinganine 1-phosphate + H2O <=> Sphinganine + Orthophosphate (R06520, EC 3.1.3.4, 3.1.3.-). Catalysed by dihydrosphingosine 1-phosphate phosphatase: CTRG_04440.
- Sphinganine => Phytosphingosine. Sphinganine + 2 Ferrocytochrome b5 + Oxygen + 2 H+ <=> Phytosphingosine + 2 Ferricytochrome b5 + H2O (R06525, EC 1.14.18.5). Catalysed by sphinganine C4-monooxygenase: CTRG_01360.
- Phytosphingosine => Phytoceramide. C26-CoA + Phytosphingosine <=> CoA + Phytoceramide (R06527, EC 2.3.1.297). Catalysed by very-long-chain ceramide synthase: CTRG_00979, CTRG_02454.
- Dihydroceramide => Phytoceramide. Dihydroceramide + 2 Ferrocytochrome b5 + Oxygen + 2 H+ <=> Phytoceramide + 2 Ferricytochrome b5 + H2O (R06526, EC 1.14.18.5). Catalysed by sphinganine C4-monooxygenase: CTRG_01360.
- Sphingomyelin => N-Acylsphingosine. Sphingomyelin + H2O <=> N-Acylsphingosine + Choline phosphate (R02541, EC 3.1.4.12). Catalysed by sphingomyelin phosphodiesterase 2: CTRG_00640.
- Gangliotriaosylceramide-II3 sulfate => Lactosylceramide sulfate. Gangliotriaosylceramide-II3 sulfate + H2O <=> Lactosylceramide sulfate + N-Acetyl-D-galactosamine (R12963, EC 3.2.1.52). Catalysed by hexosaminidase: CTRG_05531.
- Globoside => alpha-D-Galactosyl-(1->4)-beta-D-galactosyl-(1->4)-beta-D-glucosyl-(1<->1)-ceramide. alpha-D-Galactosyl-(1->4)-beta-D-galactosyl-(1->4)-beta-D-glucosyl-(1<->1)-ceramide + N-Acetyl-D-galactosamine <=> Globoside + H2O (R04184, EC 3.2.1.52). Catalysed by hexosaminidase: CTRG_05531.
- N-Acetyl-D-galactosaminyl-(N-acetylneuraminyl)-D-galactosyl-D-glucosylceramide => GM3. N-Acetyl-D-galactosaminyl-(N-acetylneuraminyl)-D-galactosyl-D-glucosylceramide + H2O <=> GM3 + N-Acetyl-D-galactosamine (R04586, EC 3.2.1.52). Catalysed by hexosaminidase: CTRG_05531.
- GA2 => Lactosylceramide. GA2 + H2O <=> Lactosylceramide + N-Acetyl-D-galactosamine (R03492, EC 3.2.1.52). Catalysed by hexosaminidase: CTRG_05531.

Name of this pathway: Sphingolipid metabolism - Candida tropicalis
KEGG pathway ctp00600
Class: Metabolism > Lipid metabolism

Modules complete in this genome
- Sphingosine degradation (M00100)
- Ceramide biosynthesis (M00094)
